# Protein modification > phosphorylation > TKL protein kinase superfamily > RLCK-IX receptor-like protein kinase families

Organism: Avicennia marina
Source: MapMan bin assignment (PLAZA 5.0)

Protein modification > phosphorylation > TKL protein kinase superfamily > RLCK-IX receptor-like protein kinase families > receptor-like protein kinase (RLCK-IXa) (1):
MSTRG.10080

Protein modification > phosphorylation > TKL protein kinase superfamily > RLCK-IX receptor-like protein kinase families > receptor-like protein kinase (RLCK-IXb) (11):
MSTRG.11816 MSTRG.21198 MSTRG.26446 MSTRG.10541 MSTRG.8840 MSTRG.23382 MSTRG.27104 MSTRG.5960 MSTRG.20836 MSTRG.22563 MSTRG.25968

Identifier: 18.4.1.39
Parent bin: Protein modification > phosphorylation > TKL protein kinase superfamily
Child terms with annotated genes: Protein modification > phosphorylation > TKL protein kinase superfamily > RLCK-IX receptor-like protein kinase families > receptor-like protein kinase (RLCK-IXa) (1); Protein modification > phosphorylation > TKL protein kinase superfamily > RLCK-IX receptor-like protein kinase families > receptor-like protein kinase (RLCK-IXb) (11)
